Folate transport and metabolism - Poecilia mexicana (shortfin molly)
KEGG pathway pmei04981
Organism: Poecilia mexicana (shortfin molly) (Eukaryotes > Animals > Fishes > other Teleostei)
The steps and any description are KEGG's general ones. This genome's genes are matched to them by orthology.
Class: Organismal Systems > Digestive system

Genes:
- dhfr (106910275): dihydrofolate reductase isoform X1 [K00287; EC 1.5.1.3]
- 106926176: dihydrofolate reductase-like [K00287; EC 1.5.1.3]
- mthfd1b (106913912): C-1-tetrahydrofolate synthase, cytoplasmic [K00288; EC 1.5.1.5, 3.5.4.9, 6.3.4.3]
- bhmt (106916212): betaine--homocysteine S-methyltransferase 1-like [K00544; EC 2.1.1.5]
- 106923054: betaine--homocysteine S-methyltransferase 1 isoform X1 [K00544; EC 2.1.1.5]
- 106914740: homocysteine S-methyltransferase-like isoform X1 [K00547; EC 2.1.1.10]
- mtr (106909143): methionine synthase [K00548; EC 2.1.1.13]
- tyms (106915378): thymidylate synthase isoform X1 [K00560; EC 2.1.1.45]
- shmt2 (106909932): serine hydroxymethyltransferase, mitochondrial [K00600; EC 2.1.2.1]
- 106924114: serine hydroxymethyltransferase, mitochondrial-like [K00600; EC 2.1.2.1]
- 106933454: serine hydroxymethyltransferase, cytosolic-like [K00600; EC 2.1.2.1]
- shmt1 (106933460): serine hydroxymethyltransferase, cytosolic-like [K00600; EC 2.1.2.1]
- fpgs (106924597): folylpolyglutamate synthase, mitochondrial isoform X1 [K01930; EC 6.3.2.17]
- mthfs (106922752): 5-formyltetrahydrofolate cyclo-ligase [K01934; EC 6.3.3.2]
- abcc1 (106907842): multidrug resistance-associated protein 1-like [K05665; EC 7.6.2.3]
- abcc6a (106926717): multidrug resistance-associated protein 1-like [K05665; EC 7.6.2.3]
- 106904223: canalicular multispecific organic anion transporter 1-like [K05666]
- abcc3 (106904610): ATP-binding cassette, subfamily C (CFTR/MRP), member 3 [K05667]
- abcc5 (106914315): ATP-binding cassette, subfamily C (CFTR/MRP), member 5 [K05668]
- 106920040: ATP-binding cassette, subfamily C (CFTR/MRP), member 5 [K05668]
- 106910956: multidrug resistance-associated protein 4-like [K05673]
- abcc4 (106929529): multidrug resistance-associated protein 4-like [K05673]
- abcg2b (106905498): ATP-binding cassette sub-family G member 2-like [K05681]
- abcg2d (106928643): ATP-binding cassette sub-family G member 2-like [K05681]
- abcg2a (106932807): ATP-binding cassette sub-family G member 2-like isoform X1 [K05681]
- slc22a6l (106921563): MFS transporter, OCT family, solute carrier family 22 (organic anion transporter), member 6 [K08203]
- rtbdn (106927653): riboflavin-binding protein-like [K13649]
- folr (106927835): folate receptor beta [K13649]
- slco2b1 (106927740): solute carrier organic anion transporter family, member 2B [K14352]
- slc19a1 (106924947): folate transporter 1 [K14609]
- slc46a1 (106924294): proton-coupled folate transporter [K14613]
- mthfr (106926580): methylenetetrahydrofolate reductase [K25004; EC 1.5.1.53]
